Regulon: Seita.2G206000 targets
Species: Setaria italica
Database: PlantRegMap
Method: promoter scan with the factor's binding motif, no further support

Genes with the motif in their promoter (353):
Seita.2G437900, Seita.7G282800, Seita.2G340400, Seita.4G044700, Seita.7G053800, Seita.4G070100, Seita.9G407300, Seita.7G091400, Seita.5G306400, Seita.8G162600, Seita.3G023000, Seita.3G408600, Seita.9G342400, Seita.7G067800, Seita.8G241100, Seita.8G172800, Seita.2G046400, Seita.2G307000, Seita.4G137500, Seita.8G162700, Seita.5G426700, Seita.8G159500, Seita.9G271100, Seita.6G145000, Seita.9G125300,
Seita.1G223200, Seita.5G127000, Seita.7G060900, Seita.5G150500, Seita.7G150500, Seita.9G199400, Seita.7G321100, Seita.9G575900, Seita.9G297100, Seita.2G136200, Seita.6G010800, Seita.4G132500, Seita.2G116500, Seita.5G269800, Seita.8G140900, Seita.1G258900, Seita.4G202500, Seita.9G297200, Seita.1G005500, Seita.9G451300, Seita.8G115700, Seita.9G057200, Seita.9G575800, Seita.7G226800, Seita.5G028400,
Seita.2G321500, Seita.8G057300, Seita.2G040600, Seita.6G118600, Seita.4G234500, Seita.3G373200, Seita.2G041200, Seita.7G176600, Seita.J012000, Seita.5G308900, Seita.2G086200, Seita.8G048700, Seita.1G030500, Seita.2G090700, Seita.5G001000, Seita.9G295700, Seita.2G040700, Seita.6G105100, Seita.2G419900, Seita.7G245900, Seita.2G128100, Seita.5G090000, Seita.8G246100, Seita.7G103500, Seita.2G269100,
Seita.2G108000, Seita.7G172800, Seita.2G430100, Seita.4G028600, Seita.5G215900, Seita.5G329800, Seita.1G055700, Seita.9G414100, Seita.1G188800, Seita.2G198100, Seita.6G096400, Seita.9G019500, Seita.8G244600, Seita.7G122100, Seita.6G071000, Seita.8G170500, Seita.3G367300, Seita.1G088500, Seita.3G392200, Seita.2G153100, Seita.7G186900, Seita.9G238800, Seita.1G037000, Seita.2G116100, Seita.5G113500,
Seita.8G093400, Seita.8G193500, Seita.9G055400, Seita.5G364300, Seita.5G016400, Seita.9G465000, Seita.2G119200, Seita.7G262800, Seita.8G155800, Seita.8G199500, Seita.3G055600, Seita.5G433300, Seita.7G315800, Seita.3G313900, Seita.9G449000, Seita.3G275700, Seita.9G253500, Seita.9G354500, Seita.2G298000, Seita.5G278400, Seita.9G571300, Seita.1G219600, Seita.6G144600, Seita.5G112200, Seita.3G274900,
Seita.3G050700, Seita.3G040400, Seita.5G112300, Seita.8G036100, Seita.9G408900, Seita.1G032700, Seita.9G121600, Seita.J031100, Seita.1G348200, Seita.7G142400, Seita.9G283900, Seita.9G364700, Seita.8G090200, Seita.4G242400, Seita.4G285700, Seita.9G285800, Seita.2G041300, Seita.9G366700, Seita.5G007100, Seita.9G188200, Seita.9G529200, Seita.2G267900, Seita.9G077100, Seita.7G204900, Seita.3G013800,
Seita.6G092500, Seita.2G007000, Seita.7G252000, Seita.8G146600, Seita.8G203500, Seita.9G501300, Seita.4G076100, Seita.7G037900, Seita.6G173800, Seita.7G055600, Seita.3G080900, Seita.3G136600, Seita.3G333000, Seita.1G370500, Seita.9G285600, Seita.9G036800, Seita.3G087700, Seita.6G018000, Seita.7G093400, Seita.J004200, Seita.1G136700, Seita.4G176400, Seita.3G150300, Seita.1G032000, Seita.4G206100,
Seita.5G150200, Seita.3G295800, Seita.9G390600, Seita.9G014400, Seita.5G049100, Seita.9G177200, Seita.5G118400, Seita.9G188300, Seita.5G341500, Seita.3G241900, Seita.5G339900, Seita.8G023100, Seita.1G285100, Seita.8G066000, Seita.2G019200, Seita.9G511400, Seita.7G252800, Seita.3G061200, Seita.1G012200, Seita.5G124600, Seita.8G025400, Seita.9G063300, Seita.4G291100, Seita.9G004600, Seita.8G184200,
Seita.1G157800, Seita.4G071200, Seita.6G139200, Seita.7G230400, Seita.1G191800, Seita.2G017000, Seita.3G382300, Seita.8G030800, Seita.2G249100, Seita.8G019900, Seita.2G125200, Seita.9G269700, Seita.5G035600, Seita.7G309400, Seita.9G120700, Seita.9G080300, Seita.8G192600, Seita.3G192600, Seita.2G022800, Seita.6G244000, Seita.1G335800, Seita.7G271000, Seita.3G296100, Seita.3G185800, Seita.1G039100,
Seita.9G432000, Seita.4G175900, Seita.5G252800, Seita.4G134600, Seita.2G072600, Seita.3G075900, Seita.8G125600, Seita.9G471400, Seita.3G310300, Seita.1G178600, Seita.3G274100, Seita.3G346100, Seita.5G106800, Seita.9G569500, Seita.6G147800, Seita.2G274800, Seita.8G097500, Seita.9G103900, Seita.1G092200, Seita.5G366900, Seita.7G045900, Seita.4G113900, Seita.2G375800, Seita.6G008000, Seita.7G196100,
Seita.4G046100, Seita.4G221700, Seita.7G246600, Seita.2G348600, Seita.3G138900, Seita.3G337700, Seita.3G266200, Seita.7G245000, Seita.5G275000, Seita.9G557200, Seita.2G267400, Seita.6G208100, Seita.5G146100, Seita.2G084900, Seita.2G349900, Seita.7G267800, Seita.4G087400, Seita.3G006900, Seita.3G005000, Seita.7G056400, Seita.6G062000, Seita.9G558200, Seita.9G044200, Seita.8G215900, Seita.9G549300,
Seita.4G250800, Seita.1G344500, Seita.6G233700, Seita.2G098500, Seita.5G006400, Seita.9G341100, Seita.5G456300, Seita.9G362100, Seita.4G036000, Seita.1G320900, Seita.3G172300, Seita.4G102800, Seita.2G040900, Seita.7G287800, Seita.9G373200, Seita.9G127100, Seita.8G198400, Seita.2G161000, Seita.4G173300, Seita.5G269500, Seita.7G208300, Seita.2G330200, Seita.6G085300, Seita.8G044700, Seita.6G184100,
Seita.5G203700, Seita.7G090500, Seita.1G017900, Seita.9G083300, Seita.9G394700, Seita.1G071500, Seita.7G061100, Seita.3G261900, Seita.9G169000, Seita.9G016800, Seita.2G205100, Seita.2G404900, Seita.2G090600, Seita.7G242600, Seita.9G155900, Seita.3G313200, Seita.7G221500, Seita.6G090300, Seita.6G119700, Seita.5G449500, Seita.7G320800, Seita.8G137800, Seita.7G090000, Seita.2G056600, Seita.5G306300,
Seita.5G116100, Seita.9G308900, Seita.8G252700, Seita.3G109000, Seita.7G254900, Seita.9G128900, Seita.5G395800, Seita.6G145600, Seita.3G352800, Seita.1G152700, Seita.2G041000, Seita.3G272400, Seita.9G075300, Seita.9G170700, Seita.8G004900, Seita.3G152300, Seita.2G118800, Seita.4G052000, Seita.5G392000, Seita.5G190800, Seita.6G043000, Seita.9G372300, Seita.9G445800, Seita.2G239400, Seita.7G037400,
Seita.8G074800, Seita.8G120700, Seita.3G213100
